Organism: Hordeum vulgare
Source: MapMan bin assignment (PLAZA 5.0)

Genes assigned to this bin (7):
Horvu_MOREX_2H01G028300, Horvu_MOREX_2H01G609600, Horvu_MOREX_2H01G610000, Horvu_MOREX_2H01G610200, Horvu_MOREX_2H01G610300, Horvu_MOREX_2H01G615400, Horvu_MOREX_5H01G486400

MapMan bin: Phytohormone action > gibberellin > biosynthesis > ent-kaurene synthase
Identifier: 11.6.1.2
Parent bin: Phytohormone action > gibberellin > biosynthesis
